Organism: Jatropha curcas
Source: PlantRegMap (part 2 of 2)
Method: promoter scan with the factor's binding motif, no further support

Genes with the motif in their promoter, continued:
Jcr4S07029.20, Jcr4S07054.20, Jcr4S07059.10, Jcr4S07060.40, Jcr4S07063.10, Jcr4S07105.20, Jcr4S07105.30, Jcr4S07136.20, Jcr4S07154.10, Jcr4S07155.30, Jcr4S07157.20, Jcr4S07166.50, Jcr4S07167.20, Jcr4S07175.50, Jcr4S07198.30, Jcr4S07215.40, Jcr4S07226.20, Jcr4S07227.10, Jcr4S07227.30, Jcr4S07239.40, Jcr4S07260.10, Jcr4S07263.10, Jcr4S07267.50, Jcr4S07271.10, Jcr4S07278.30,
Jcr4S07282.50, Jcr4S07300.20, Jcr4S07331.50, Jcr4S07331.60, Jcr4S07365.20, Jcr4S07369.20, Jcr4S07386.20, Jcr4S07412.10, Jcr4S07430.20, Jcr4S07440.20, Jcr4S07485.30, Jcr4S07486.30, Jcr4S07494.60, Jcr4S07524.20, Jcr4S07554.20, Jcr4S07562.20, Jcr4S07579.10, Jcr4S07598.10, Jcr4S07623.20, Jcr4S07694.30, Jcr4S07707.30, Jcr4S07711.10, Jcr4S07720.20, Jcr4S07726.60, Jcr4S07726.70,
Jcr4S07735.10, Jcr4S07735.40, Jcr4S07752.20, Jcr4S07762.10, Jcr4S07765.10, Jcr4S07771.30, Jcr4S07776.10, Jcr4S07787.20, Jcr4S07790.20, Jcr4S07844.20, Jcr4S07865.10, Jcr4S07896.30, Jcr4S07896.40, Jcr4S07908.10, Jcr4S07922.20, Jcr4S07927.10, Jcr4S07949.40, Jcr4S08000.20, Jcr4S08004.20, Jcr4S08157.20, Jcr4S08200.10, Jcr4S08202.10, Jcr4S08207.50, Jcr4S08221.10, Jcr4S08228.10,
Jcr4S08233.10, Jcr4S08255.10, Jcr4S08275.20, Jcr4S08283.20, Jcr4S08285.20, Jcr4S08288.10, Jcr4S08293.40, Jcr4S08314.30, Jcr4S08315.20, Jcr4S08324.20, Jcr4S08327.20, Jcr4S08329.30, Jcr4S08329.50, Jcr4S08331.50, Jcr4S08335.30, Jcr4S08338.10, Jcr4S08361.30, Jcr4S08377.20, Jcr4S08386.10, Jcr4S08388.20, Jcr4S08454.40, Jcr4S08471.20, Jcr4S08536.10, Jcr4S08557.10, Jcr4S08570.10,
Jcr4S08578.10, Jcr4S08598.20, Jcr4S08612.10, Jcr4S08654.20, Jcr4S08676.10, Jcr4S08677.10, Jcr4S08703.20, Jcr4S08703.30, Jcr4S08768.20, Jcr4S08778.30, Jcr4S08796.10, Jcr4S08802.30, Jcr4S08807.20, Jcr4S08808.10, Jcr4S08813.10, Jcr4S08818.10, Jcr4S08819.10, Jcr4S08861.10, Jcr4S08954.10, Jcr4S08992.30, Jcr4S08992.40, Jcr4S08998.30, Jcr4S09059.10, Jcr4S09068.30, Jcr4S09103.20,
Jcr4S09156.10, Jcr4S09195.10, Jcr4S09210.50, Jcr4S09237.20, Jcr4S09247.20, Jcr4S09259.10, Jcr4S09262.30, Jcr4S09276.20, Jcr4S09294.30, Jcr4S09304.20, Jcr4S09316.10, Jcr4S09317.10, Jcr4S09326.30, Jcr4S09352.80, Jcr4S09354.30, Jcr4S09356.20, Jcr4S09356.50, Jcr4S09393.20, Jcr4S09395.20, Jcr4S09399.20, Jcr4S09401.20, Jcr4S09434.20, Jcr4S09438.30, Jcr4S09446.10, Jcr4S09451.20,
Jcr4S09490.20, Jcr4S09495.40, Jcr4S09500.10, Jcr4S09509.20, Jcr4S09530.20, Jcr4S09554.10, Jcr4S09562.20, Jcr4S09593.40, Jcr4S09614.20, Jcr4S09617.40, Jcr4S09622.40, Jcr4S09624.10, Jcr4S09648.20, Jcr4S09653.10, Jcr4S09655.50, Jcr4S09659.20, Jcr4S09678.20, Jcr4S09685.30, Jcr4S09686.20, Jcr4S09689.10, Jcr4S09713.10, Jcr4S09727.10, Jcr4S09727.20, Jcr4S09752.40, Jcr4S09756.60,
Jcr4S09767.10, Jcr4S09776.10, Jcr4S09777.20, Jcr4S09779.20, Jcr4S09804.20, Jcr4S09827.10, Jcr4S09827.20, Jcr4S09864.20, Jcr4S09865.10, Jcr4S09940.40, Jcr4S09946.20, Jcr4S09960.20, Jcr4S09968.10, Jcr4S09989.10, Jcr4S10036.10, Jcr4S10044.10, Jcr4S10068.20, Jcr4S10102.10, Jcr4S10119.10, Jcr4S10152.40, Jcr4S10191.10, Jcr4S10201.20, Jcr4S10204.20, Jcr4S10245.10, Jcr4S10257.10,
Jcr4S10277.10, Jcr4S10281.20, Jcr4S10312.10, Jcr4S10313.10, Jcr4S10334.20, Jcr4S10351.10, Jcr4S10359.10, Jcr4S10399.10, Jcr4S10442.20, Jcr4S10445.10, Jcr4S10509.40, Jcr4S10512.10, Jcr4S10542.10, Jcr4S10546.10, Jcr4S10554.10, Jcr4S10594.20, Jcr4S10611.10, Jcr4S10638.20, Jcr4S10639.20, Jcr4S10656.20, Jcr4S10696.10, Jcr4S10757.20, Jcr4S10762.30, Jcr4S10762.40, Jcr4S10771.20,
Jcr4S10787.10, Jcr4S10854.10, Jcr4S10869.10, Jcr4S10925.10, Jcr4S10926.20, Jcr4S10927.30, Jcr4S10928.50, Jcr4S10949.30, Jcr4S10963.20, Jcr4S10970.20, Jcr4S10988.10, Jcr4S10989.10, Jcr4S10993.10, Jcr4S10998.10, Jcr4S11032.10, Jcr4S11041.20, Jcr4S11042.10, Jcr4S11046.20, Jcr4S11047.20, Jcr4S11081.10, Jcr4S11108.10, Jcr4S11108.20, Jcr4S11117.10, Jcr4S11118.10, Jcr4S11135.10,
Jcr4S11140.20, Jcr4S11145.20, Jcr4S11154.10, Jcr4S11191.30, Jcr4S11200.20, Jcr4S11208.20, Jcr4S11214.20, Jcr4S11214.40, Jcr4S11219.20, Jcr4S11257.10, Jcr4S11276.50, Jcr4S11396.50, Jcr4S11396.60, Jcr4S11444.20, Jcr4S11447.20, Jcr4S11447.30, Jcr4S11452.10, Jcr4S11472.10, Jcr4S11480.10, Jcr4S11509.10, Jcr4S11509.40, Jcr4S11514.10, Jcr4S11516.50, Jcr4S11529.20, Jcr4S11542.10,
Jcr4S11545.40, Jcr4S11551.70, Jcr4S11576.30, Jcr4S11585.10, Jcr4S11586.20, Jcr4S11591.20, Jcr4S11596.30, Jcr4S11610.30, Jcr4S11618.10, Jcr4S11643.10, Jcr4S11671.10, Jcr4S11691.30, Jcr4S11710.10, Jcr4S11720.10, Jcr4S11739.10, Jcr4S11769.30, Jcr4S11811.10, Jcr4S11831.10, Jcr4S11838.10, Jcr4S11844.20, Jcr4S11847.20, Jcr4S11910.10, Jcr4S11928.20, Jcr4S11939.20, Jcr4S12033.10,
Jcr4S12048.20, Jcr4S12074.10, Jcr4S12074.20, Jcr4S12189.10, Jcr4S12203.10, Jcr4S12241.10, Jcr4S12263.10, Jcr4S12284.50, Jcr4S12301.20, Jcr4S12301.30, Jcr4S12335.20, Jcr4S12404.20, Jcr4S12438.10, Jcr4S12449.10, Jcr4S12554.30, Jcr4S12573.10, Jcr4S12583.10, Jcr4S12599.20, Jcr4S12602.30, Jcr4S12611.20, Jcr4S12652.10, Jcr4S12769.10, Jcr4S12783.20, Jcr4S12813.20, Jcr4S12820.40,
Jcr4S12831.10, Jcr4S12834.20, Jcr4S12847.20, Jcr4S12868.10, Jcr4S12868.20, Jcr4S12937.20, Jcr4S12974.40, Jcr4S12977.10, Jcr4S13004.30, Jcr4S13010.10, Jcr4S13015.20, Jcr4S13041.10, Jcr4S13053.30, Jcr4S13088.40, Jcr4S13152.20, Jcr4S13156.10, Jcr4S13165.10, Jcr4S13184.20, Jcr4S13184.30, Jcr4S13189.20, Jcr4S13189.30, Jcr4S13189.60, Jcr4S13215.50, Jcr4S13228.20, Jcr4S13305.10,
Jcr4S13316.10, Jcr4S13321.20, Jcr4S13323.60, Jcr4S13344.10, Jcr4S13376.40, Jcr4S13410.10, Jcr4S13425.20, Jcr4S13425.30, Jcr4S13444.10, Jcr4S13446.30, Jcr4S13475.20, Jcr4S13478.10, Jcr4S13490.20, Jcr4S13521.10, Jcr4S13544.10, Jcr4S13572.20, Jcr4S13590.20, Jcr4S13590.40, Jcr4S13593.10, Jcr4S13599.20, Jcr4S13619.10, Jcr4S13625.20, Jcr4S13643.50, Jcr4S13648.20, Jcr4S13683.20,
Jcr4S13694.30, Jcr4S13695.40, Jcr4S13727.10, Jcr4S13761.40, Jcr4S13762.30, Jcr4S13791.20, Jcr4S13798.30, Jcr4S13811.50, Jcr4S13830.30, Jcr4S13832.20, Jcr4S13832.30, Jcr4S13840.20, Jcr4S13841.10, Jcr4S13861.20, Jcr4S13875.20, Jcr4S13890.10, Jcr4S13904.10, Jcr4S13905.20, Jcr4S13905.50, Jcr4S13912.20, Jcr4S13927.10, Jcr4S13957.10, Jcr4S13974.10, Jcr4S14013.60, Jcr4S14014.10,
Jcr4S14039.10, Jcr4S14077.20, Jcr4S14087.10, Jcr4S14156.10, Jcr4S14174.20, Jcr4S14189.10, Jcr4S14205.10, Jcr4S14212.10, Jcr4S14260.10, Jcr4S14270.10, Jcr4S14272.10, Jcr4S14343.10, Jcr4S14410.20, Jcr4S14422.30, Jcr4S14423.20, Jcr4S14449.20, Jcr4S14508.10, Jcr4S14529.10, Jcr4S14529.20, Jcr4S14598.20, Jcr4S14598.30, Jcr4S14671.10, Jcr4S14686.10, Jcr4S14729.10, Jcr4S14729.20,
Jcr4S14780.10, Jcr4S14836.20, Jcr4S14840.20, Jcr4S14885.10, Jcr4S14915.30, Jcr4S14988.20, Jcr4S14993.10, Jcr4S15009.20, Jcr4S15071.10, Jcr4S15092.20, Jcr4S15234.10, Jcr4S15258.10, Jcr4S15266.10, Jcr4S15313.10, Jcr4S15336.10, Jcr4S15473.10, Jcr4S15475.10, Jcr4S15542.10, Jcr4S15557.10, Jcr4S15653.20, Jcr4S15685.30, Jcr4S15705.10, Jcr4S15738.10, Jcr4S15789.20, Jcr4S15807.10,
Jcr4S15808.20, Jcr4S15824.20, Jcr4S15830.30, Jcr4S15835.30, Jcr4S15842.10, Jcr4S15878.10, Jcr4S15883.30, Jcr4S15899.20, Jcr4S15907.10, Jcr4S15920.40, Jcr4S15926.10, Jcr4S15930.30, Jcr4S15930.50, Jcr4S15931.30, Jcr4S15943.10, Jcr4S15949.20, Jcr4S15955.20, Jcr4S15960.10, Jcr4S15980.20, Jcr4S15981.20, Jcr4S16010.10, Jcr4S16041.30, Jcr4S16047.10, Jcr4S16049.30, Jcr4S16076.10,
Jcr4S16077.20, Jcr4S16089.20, Jcr4S16094.20, Jcr4S16137.20, Jcr4S16189.10, Jcr4S16197.20, Jcr4S16246.20, Jcr4S16247.10, Jcr4S16249.30, Jcr4S16249.60, Jcr4S16277.10, Jcr4S16283.10, Jcr4S16298.10, Jcr4S16308.20, Jcr4S16310.20, Jcr4S16312.20, Jcr4S16323.10, Jcr4S16328.20, Jcr4S16352.20, Jcr4S16356.10, Jcr4S16379.10, Jcr4S16408.20, Jcr4S16412.20, Jcr4S16471.50, Jcr4S16481.20,
Jcr4S16495.10, Jcr4S16515.20, Jcr4S16520.30, Jcr4S16557.20, Jcr4S16568.20, Jcr4S16601.30, Jcr4S16601.60, Jcr4S16608.20, Jcr4S16615.40, Jcr4S16621.20, Jcr4S16651.20, Jcr4S16674.10, Jcr4S16702.30, Jcr4S16727.30, Jcr4S16740.20, Jcr4S16786.10, Jcr4S16786.20, Jcr4S16790.30, Jcr4S16801.10, Jcr4S16811.30, Jcr4S16850.20, Jcr4S16852.30, Jcr4S16855.10, Jcr4S16856.20, Jcr4S16862.10,
Jcr4S16863.10, Jcr4S16882.20, Jcr4S16910.10, Jcr4S16914.10, Jcr4S16924.20, Jcr4S16925.20, Jcr4S16927.20, Jcr4S16964.10, Jcr4S16964.20, Jcr4S16981.30, Jcr4S17000.10, Jcr4S17000.20, Jcr4S17041.30, Jcr4S17114.10, Jcr4S17173.40, Jcr4S17175.10, Jcr4S17248.10, Jcr4S17257.10, Jcr4S17283.10, Jcr4S17456.20, Jcr4S17586.10, Jcr4S17639.10, Jcr4S17691.30, Jcr4S17768.20, Jcr4S17776.20,
Jcr4S17812.10, Jcr4S17847.10, Jcr4S17857.10, Jcr4S18076.10, Jcr4S18189.10, Jcr4S18215.10, Jcr4S18220.10, Jcr4S18245.10, Jcr4S18314.10, Jcr4S18411.10, Jcr4S18431.30, Jcr4S18491.10, Jcr4S18531.20, Jcr4S18744.10, Jcr4S18748.10, Jcr4S18931.10, Jcr4S19024.10, Jcr4S19167.10, Jcr4S19305.10, Jcr4S19329.10, Jcr4S19370.20, Jcr4S19405.10, Jcr4S19410.10, Jcr4S19434.10, Jcr4S19445.10,
Jcr4S19519.10, Jcr4S19520.10, Jcr4S19561.10, Jcr4S19600.10, Jcr4S19614.10, Jcr4S19620.10, Jcr4S19620.30, Jcr4S19655.20, Jcr4S19658.10, Jcr4S19731.10, Jcr4S19789.10, Jcr4S19879.10, Jcr4S19947.20, Jcr4S19969.20, Jcr4S19981.10, Jcr4S19989.10, Jcr4S20015.10, Jcr4S20068.30, Jcr4S20098.20, Jcr4S20107.10, Jcr4S20130.10, Jcr4S20130.20, Jcr4S20146.10, Jcr4S20167.40, Jcr4S20177.10,
Jcr4S20179.10, Jcr4S20184.10, Jcr4S20191.10, Jcr4S20193.20, Jcr4S20206.20, Jcr4S20219.20, Jcr4S20246.50, Jcr4S20266.10, Jcr4S20272.30, Jcr4S20275.20, Jcr4S20288.40, Jcr4S20329.10, Jcr4S20341.40, Jcr4S20366.20, Jcr4S20372.20, Jcr4S20387.20, Jcr4S20450.20, Jcr4S20459.10, Jcr4S20467.20, Jcr4S20467.30, Jcr4S20511.30, Jcr4S20511.40, Jcr4S20531.40, Jcr4S20546.40, Jcr4S20572.20,
Jcr4S20587.10, Jcr4S20587.20, Jcr4S20588.20, Jcr4S20596.10, Jcr4S20633.20, Jcr4S20641.60, Jcr4S20659.20, Jcr4S20661.20, Jcr4S20672.20, Jcr4S20679.10, Jcr4S20682.20, Jcr4S20688.10, Jcr4S20728.50, Jcr4S20766.20, Jcr4S20775.20, Jcr4S20775.30, Jcr4S20780.10, Jcr4S20788.20, Jcr4S20793.10, Jcr4S20804.10, Jcr4S20829.20, Jcr4S20851.10, Jcr4S20870.20, Jcr4S20889.10, Jcr4S20966.20,
Jcr4S20972.20, Jcr4S21008.20, Jcr4S21010.10, Jcr4S21018.20, Jcr4S21050.10, Jcr4S21069.10, Jcr4S21086.10, Jcr4S21090.20, Jcr4S21105.30, Jcr4S21146.30, Jcr4S21193.20, Jcr4S21209.10, Jcr4S21217.10, Jcr4S21220.30, Jcr4S21222.10, Jcr4S21234.10, Jcr4S21254.10, Jcr4S21270.40, Jcr4S21275.20, Jcr4S21288.10, Jcr4S21299.10, Jcr4S21325.10, Jcr4S21327.20, Jcr4S21376.20, Jcr4S21383.10,
Jcr4S21383.30, Jcr4S21386.10, Jcr4S21386.30, Jcr4S21399.10, Jcr4S21399.20, Jcr4S21401.10, Jcr4S21404.40, Jcr4S21405.20, Jcr4S21405.30, Jcr4S21462.20, Jcr4S21469.10, Jcr4S21479.20, Jcr4S21503.10, Jcr4S21507.10, Jcr4S21511.10, Jcr4S21512.30, Jcr4S21529.20, Jcr4S21534.10, Jcr4S21548.10, Jcr4S21556.40, Jcr4S21567.20, Jcr4S21572.50, Jcr4S21581.10, Jcr4S21585.10, Jcr4S21593.10,
Jcr4S21594.10, Jcr4S21599.20, Jcr4S21600.50, Jcr4S21621.10, Jcr4S21631.30, Jcr4S21783.10, Jcr4S21827.10, Jcr4S21911.10, Jcr4S22115.10, Jcr4S22134.10, Jcr4S22168.10, Jcr4S22171.20, Jcr4S22182.20, Jcr4S22320.10, Jcr4S22326.10, Jcr4S22614.30, Jcr4S22627.10, Jcr4S22678.10, Jcr4S22700.10, Jcr4S22887.10, Jcr4S23090.10, Jcr4S23109.10, Jcr4S23193.10, Jcr4S23207.10, Jcr4S23445.20,
Jcr4S23694.10, Jcr4S23937.10, Jcr4S23945.10, Jcr4S24070.40, Jcr4S24164.10, Jcr4S24322.10, Jcr4S24338.10, Jcr4S24338.20, Jcr4S24565.10, Jcr4S24577.10, Jcr4S24716.10, Jcr4S24780.10, Jcr4S24860.10, Jcr4S24935.10, Jcr4S24937.20, Jcr4S24993.30, Jcr4S25023.10, Jcr4S25166.10, Jcr4S25331.10, Jcr4S25333.10, Jcr4S25383.10, Jcr4S25541.10, Jcr4S25572.10, Jcr4S25585.10, Jcr4S25650.10,
Jcr4S25709.10, Jcr4S25748.10, Jcr4S25781.10, Jcr4S25784.10, Jcr4S25853.20, Jcr4S25900.20, Jcr4S25907.10, Jcr4S25955.20, Jcr4S25986.10, Jcr4S26001.10, Jcr4S26033.10, Jcr4S26056.10, Jcr4S26065.10, Jcr4S26065.20, Jcr4S26098.40, Jcr4S26152.10, Jcr4S26163.10, Jcr4S26171.10, Jcr4S26248.10, Jcr4S26289.10, Jcr4S26407.10, Jcr4S26473.30, Jcr4S26474.10, Jcr4S26478.20, Jcr4S26491.10,
Jcr4S26538.10, Jcr4S26561.10, Jcr4S26568.40, Jcr4S26577.20, Jcr4S26619.20, Jcr4S26619.40, Jcr4S26626.10, Jcr4S26643.10, Jcr4S26659.20, Jcr4S26680.20, Jcr4S26683.20, Jcr4S26695.10, Jcr4S26695.20, Jcr4S26704.70, Jcr4S26714.10, Jcr4S26717.10, Jcr4S26750.20, Jcr4S26767.20, Jcr4S26771.10, Jcr4S26772.10, Jcr4S26776.10, Jcr4S26780.30, Jcr4S26783.20, Jcr4S26791.20, Jcr4S26796.20,
Jcr4S26819.30, Jcr4S26849.10, Jcr4S26888.10, Jcr4S26889.10, Jcr4S26890.10, Jcr4S26915.10, Jcr4S26950.10, Jcr4S26952.10, Jcr4S26961.10, Jcr4S26974.20, Jcr4S26980.10, Jcr4S26989.20, Jcr4S27083.10, Jcr4S27090.20, Jcr4S27093.30, Jcr4S27099.20, Jcr4S27099.40, Jcr4S27119.20, Jcr4S27204.20, Jcr4S27251.10, Jcr4S27259.30, Jcr4S27299.20, Jcr4S27328.10, Jcr4S27334.10, Jcr4S27349.30,
Jcr4S27360.10, Jcr4S27407.10, Jcr4S27409.20, Jcr4S27415.10, Jcr4S27431.20, Jcr4S27460.20, Jcr4S27516.10, Jcr4S27517.20, Jcr4S27538.30, Jcr4S27554.20, Jcr4S27558.20, Jcr4S27572.10, Jcr4S27609.10, Jcr4S27629.10, Jcr4S27799.10, Jcr4S27803.10, Jcr4S27811.20, Jcr4S27814.20, Jcr4S27815.20, Jcr4S27862.10, Jcr4S27977.10, Jcr4S27997.20, Jcr4S27998.10, Jcr4S28058.20, Jcr4S28153.20,
Jcr4S28163.10, Jcr4S28235.20, Jcr4S28238.10, Jcr4S28240.10, Jcr4S28268.10, Jcr4S28276.10, Jcr4S28281.30, Jcr4S28312.10, Jcr4S28331.10, Jcr4S28334.20, Jcr4S28347.10, Jcr4S28351.20, Jcr4S28363.30, Jcr4S28387.20, Jcr4S28395.10, Jcr4S28413.10, Jcr4S28423.40, Jcr4S28426.10, Jcr4S28428.20, Jcr4S28516.30, Jcr4S28520.30, Jcr4S28526.10, Jcr4S28537.20, Jcr4S28549.10, Jcr4S28550.10,
Jcr4S28554.40, Jcr4S28569.20, Jcr4S28582.20, Jcr4S28594.10, Jcr4S28595.10, Jcr4S28625.10, Jcr4S28628.10, Jcr4S28629.30, Jcr4S28631.20, Jcr4S28645.20, Jcr4U28857.10, Jcr4U28860.30, Jcr4U28870.10, Jcr4U28892.10, Jcr4U28896.40, Jcr4U28938.30, Jcr4U28951.30, Jcr4U28959.30, Jcr4U28974.10, Jcr4U28978.20, Jcr4U28980.20, Jcr4U28984.30, Jcr4U28995.10, Jcr4U29018.30, Jcr4U29018.40,
Jcr4U29044.30, Jcr4U29053.10, Jcr4U29053.30, Jcr4U29055.20, Jcr4U29064.10, Jcr4U29092.10, Jcr4U29118.30, Jcr4U29121.30, Jcr4U29150.20, Jcr4U29151.10, Jcr4U29182.20, Jcr4U29183.20, Jcr4U29190.20, Jcr4U29195.10, Jcr4U29213.10, Jcr4U29250.10, Jcr4U29252.10, Jcr4U29293.10, Jcr4U29337.20, Jcr4U29349.20, Jcr4U29353.20, Jcr4U29358.20, Jcr4U29378.20, Jcr4U29392.20, Jcr4U29394.20,
Jcr4U29413.20, Jcr4U29415.10, Jcr4U29432.10, Jcr4U29433.10, Jcr4U29446.10, Jcr4U29486.20, Jcr4U29514.10, Jcr4U29544.10, Jcr4U29554.10, Jcr4U29611.10, Jcr4U29669.10, Jcr4U29685.10, Jcr4U29687.10, Jcr4U29710.20, Jcr4U29795.10, Jcr4U29799.10, Jcr4U29810.10, Jcr4U29820.10, Jcr4U29861.20, Jcr4U29876.30, Jcr4U29883.60, Jcr4U29884.30, Jcr4U29911.10, Jcr4U29921.20, Jcr4U29988.10,
Jcr4U30032.10, Jcr4U30141.10, Jcr4U30199.10, Jcr4U30264.10, Jcr4U30336.20, Jcr4U30348.10, Jcr4U30450.10, Jcr4U30459.10, Jcr4U30461.10, Jcr4U30479.10, Jcr4U30527.10, Jcr4U30584.10, Jcr4U30649.10, Jcr4U30721.10, Jcr4U30743.10, Jcr4U30760.10, Jcr4U30801.10, Jcr4U30801.30, Jcr4U30808.10, Jcr4U30837.20, Jcr4U30838.10, Jcr4U30876.10, Jcr4U30909.10, Jcr4U30919.10, Jcr4U30921.20,
Jcr4U30944.30, Jcr4U30981.10, Jcr4U30998.20, Jcr4U31011.50, Jcr4U31013.20, Jcr4U31013.30, Jcr4U31014.20, Jcr4U31027.20, Jcr4U31072.20, Jcr4U31138.30, Jcr4U31187.20, Jcr4U31191.10, Jcr4U31239.10, Jcr4U31240.10, Jcr4U31256.10, Jcr4U31256.20, Jcr4U31280.20, Jcr4U31317.10, Jcr4U31319.10, Jcr4U31320.10, Jcr4U31443.10, Jcr4U31451.10, Jcr4U31474.20, Jcr4U31509.10, Jcr4U31544.10,
Jcr4U31557.10, Jcr4U31618.20, Jcr4U31660.10, Jcr4U31784.10, Jcr4U32047.10, Jcr4U32064.10, Jcr4U32159.10, Jcr4U32205.20, Jcr4U32259.10, Jcr4U32267.10, Jcr4U32318.10, Jcr4U32479.10, Jcr4U32497.20, Jcr4U32533.10, Jcr4U32607.10, Jcr4U32715.10, Jcr4U32818.10, Jcr4U32839.10, Jcr4U32897.10, Jcr4U32903.10, Jcr4U32954.10, Jcr4U32966.10, Jcr4U33031.10, Jcr4U33098.10, Jcr4U33115.10,
Jcr4U33135.10, Jcr4U33318.10, Jcr4U33318.20, Jcr4U33337.10, Jcr4U33344.10, Jcr4U33347.10, Jcr4U33365.10, Jcr4U33388.10, Jcr4U33424.10, Jcr4U33441.10, Jcr4U33597.10, Jcr4U33899.10, Jcr4U34084.10, Jcr4U34167.10, Jcr4U34282.10, Jcr4U34308.10, Jcr4U34451.10, Jcr4U34512.10, Jcr4U34545.10, Jcr4U34659.10, Jcr4U34690.10, Jcr4U34722.10, Jcr4U34847.10, Jcr4U34885.10, Jcr4U34898.10,
Jcr4U34936.20, Jcr4U34978.10, Jcr4U35028.10, Jcr4U35091.10, Jcr4U35165.10, Jcr4U35219.10, Jcr4U35303.10, Jcr4U35307.10, Jcr4U35480.10, Jcr4U35592.10, Jcr4U35631.10, Jcr4U35708.10, Jcr4U35790.10, Jcr4U35852.10, Jcr4U35922.10, Jcr4U36345.10, Jcr4U36422.10, Jcr4U36429.10, Jcr4U36438.10, Jcr4U36514.10, Jcr4U36585.10, Jcr4U36733.10, Jcr4U36855.10, Jcr4U36858.10, Jcr4U37296.10,
Jcr4U37428.40, Jcr4U37477.20, Jcr4U37615.10, Jcr4U38322.10, Jcr4U38610.10, Jcr4U38694.10, Jcr4U38919.10, Jcr4U39085.10

Regulon: Jcr4S00027.250 targets
